A KEGG organism pathway
Organism: Stenomitos frigidus (Prokaryotes > Bacteria > Cyanobacteriota > Stenomitos)
Genes are placed on KEGG's reference pathway by orthology. The organism may not use every step.
Only part of this genome's gene assignments is listed here.

[Reaction sequence 1]
(1) beta-D-Glucose 6-phosphate => D-Glucono-1,5-lactone 6-phosphate. beta-D-Glucose 6-phosphate + NADP+ <=> D-Glucono-1,5-lactone 6-phosphate + NADPH + H+ (R02736, EC 1.1.1.363, 1.1.1.49). Catalysed by glucose-6-phosphate 1-dehydrogenase: zwf (RBJ76_25070). Alternatively: beta-D-Glucose 6-phosphate + NAD+ <=> D-Glucono-1,5-lactone 6-phosphate + NADH + H+ (R10907, EC 1.1.1.363). Catalysed by glucose-6-phosphate 1-dehydrogenase: zwf.
(2) D-Glucono-1,5-lactone 6-phosphate => 6-Phospho-D-gluconate. D-Glucono-1,5-lactone 6-phosphate + H2O <=> 6-Phospho-D-gluconate (R02035, EC 3.1.1.31). Catalysed by 6-phosphogluconolactonase: pgl (RBJ76_25730).
(3) 6-Phospho-D-gluconate => D-Ribulose 5-phosphate. 6-Phospho-D-gluconate + NADP+ <=> D-Ribulose 5-phosphate + CO2 + NADPH + H+ (R01528, EC 1.1.1.44). Catalysed by 6-phosphogluconate dehydrogenase: gndA (RBJ76_09085). Alternatively: 6-Phospho-D-gluconate + NAD+ <=> D-Ribulose 5-phosphate + CO2 + NADH + H+ (R10221, EC 1.1.1.343). Catalysed by 6-phosphogluconate dehydrogenase: gndA.

[Reaction sequence 2 (genes listed for only part of it)]
(1) D-Fructose 6-phosphate + D-Glyceraldehyde 3-phosphate <=> D-Erythrose 4-phosphate + D-Xylulose 5-phosphate (R01067, EC 2.2.1.1). Catalysed by transketolase: tkt (RBJ76_11250).
(2) D-Erythrose 4-phosphate + D-Fructose 6-phosphate <=> Sedoheptulose 7-phosphate + D-Glyceraldehyde 3-phosphate. Reaction R08575.
(3) Sedoheptulose 7-phosphate + D-Glyceraldehyde 3-phosphate <=> D-Ribose 5-phosphate + D-Xylulose 5-phosphate (R01641, EC 2.2.1.1). Catalysed by transketolase: tkt.
(4) D-Xylulose 5-phosphate <=> D-Ribulose 5-phosphate. D-Ribulose 5-phosphate <=> D-Xylulose 5-phosphate (R01529, EC 5.1.3.1). Catalysed by ribulose-phosphate 3-epimerase: rpe (RBJ76_20390).
(5) D-Ribulose 5-phosphate <=> D-Ribose 5-phosphate. D-Ribose 5-phosphate <=> D-Ribulose 5-phosphate (R01056, EC 5.3.1.6). Catalysed by ribose 5-phosphate isomerase A: rpiA (RBJ76_14340).

[Further reactions]
- D-Fructose 1,6-bisphosphate <=> D-Glyceraldehyde 3-phosphate. D-Fructose 1,6-bisphosphate <=> Glycerone phosphate + D-Glyceraldehyde 3-phosphate (R01068, EC 4.1.2.13). Catalysed by fructose-bisphosphate aldolase, class II: fba (RBJ76_14785).
- D-Xylulose 5-phosphate => D-Glyceraldehyde 3-phosphate. D-Xylulose 5-phosphate + Orthophosphate <=> Acetyl phosphate + D-Glyceraldehyde 3-phosphate + H2O (R01621, EC 4.1.2.9). Catalysed by xylulose-5-phosphate/fructose-6-phosphate phosphoketolase: RBJ76_25470.
- D-Fructose 1,6-bisphosphate => D-Fructose 6-phosphate. D-Fructose 1,6-bisphosphate + H2O <=> D-Fructose 6-phosphate + Orthophosphate (R00762, EC 3.1.3.11). Catalysed by fructose-1,6-bisphosphatase I: fbp (RBJ76_25080); fructose-1,6-bisphosphatase II / sedoheptulose-1,7-bisphosphatase: glpX (RBJ76_19060).
- D-Ribose <=> D-Ribose 5-phosphate. ATP + D-Ribose <=> ADP + D-Ribose 5-phosphate (R01051, EC 2.7.1.15). Catalysed by ribokinase: rbsK (RBJ76_24255).
- 2-Deoxy-D-ribose 5-phosphate <=> D-Glyceraldehyde 3-phosphate. 2-Deoxy-D-ribose 5-phosphate <=> D-Glyceraldehyde 3-phosphate + Acetaldehyde (R01066, EC 4.1.2.4). Catalysed by deoxyribose-phosphate aldolase: deoC (RBJ76_22890).
- Deoxyribose <=> 2-Deoxy-D-ribose 5-phosphate. 2-Deoxy-D-ribose 5-phosphate + ADP <=> Deoxyribose + ATP (R02750, EC 2.7.1.15). Catalysed by ribokinase: rbsK.

The pathway described above: Pentose phosphate pathway - Stenomitos frigidus
KEGG pathway sfri00030
Class: Metabolism > Carbohydrate metabolism

[Modules complete in this genome]
- Pentose phosphate pathway, oxidative phase, glucose-6P => ribulose-5P (M00006)
- Pentose phosphate pathway, non-oxidative phase, fructose-6P => ribose-5P (M00007)
